MapMan bin: Protein biosynthesis > mRNA quality control > Exon Junction complex (EJC) > peripheral components > component SRm160
Species: Solanum tuberosum
Database: MapMan bin assignment (PLAZA 5.0)
Identifier: 17.3.1.2.2
Parent bin: Protein biosynthesis > mRNA quality control > Exon Junction complex (EJC) > peripheral components

Genes assigned to this bin (1):
- LOC102596503 (serine/arginine repetitive matrix protein 1)
